RNA biosynthesis > DNA-dependent RNA polymerase (Pol) complexes > Pol III catalytic components > subunit 1
Oryza sativa ssp. indica, MapMan bin assignment (PLAZA 5.0)

Identifier: 15.1.3.1
Parent bin: RNA biosynthesis > DNA-dependent RNA polymerase (Pol) complexes > Pol III catalytic components

Genes assigned to this bin (1):
- OsR498G0408816100.01
